Organism: Saprospira grandis str. Lewin. Proteins placed by automatic annotation (unreviewed entries).

Sub-pathway: adenosylcobalamin from cob(II)yrinate a,c-diamide
Step 2 of 7: corrinoid adenosyltransferase (EC 2.5.1.17). Genes: SGRA_1372 (H6L6G5)
  2 cob(II)alamin + reduced [electron-transfer flavoprotein] + 2 ATP = 2 adenosylcob(III)alamin + 2 triphosphate + oxidized [electron-transfer flavoprotein] + 3 H(+) [RHEA:28671]
  2 cob(II)yrinate a,c diamide + reduced [electron-transfer flavoprotein] + 2 ATP = 2 adenosylcob(III)yrinate a,c-diamide + 2 triphosphate + oxidized [electron-transfer flavoprotein] + 3 H(+) [RHEA:11528]

Pathway: adenosylcobalamin biosynthesis (cofactor biosynthesis) in Saprospira grandis str. Lewin.
